Organism: Glycine max
Source: MapMan bin assignment (PLAZA 5.0)

Genes assigned to this bin (6):
- LOC100807522 (OVARIAN TUMOR DOMAIN-containing deubiquitinating enzyme 3)
- LOC100793001 (uncharacterized LOC100793001)
- LOC100796040 (OVARIAN TUMOR DOMAIN-containing deubiquitinating enzyme 4)
- LOC100792132 (OVARIAN TUMOR DOMAIN-containing deubiquitinating enzyme 4)
- Glyma.01G111000
- LOC100810338 (OTU domain-containing protein At3g57810-like)

MapMan bin: Protein homeostasis > ubiquitin-proteasome system > ubiquitin-fold protein deconjugation > ubiquitin deconjugation > OTU deubiquitinase activities > deubiquitinase (OTU3-4)
Identifier: 19.2.3.1.2.3
Parent bin: Protein homeostasis > ubiquitin-proteasome system > ubiquitin-fold protein deconjugation > ubiquitin deconjugation > OTU deubiquitinase activities
